# Coenzyme metabolism > tetrahydrofolate metabolism > pterin biosynthesis > dihydroneopterin aldolase

Organism: Manihot esculenta
Source: MapMan bin assignment (MapMan store resource 540)

Genes assigned to this bin (1):
- LOC110620275 (dihydroneopterin aldolase 2)

Identifier: 7.5.2.3
Parent bin: Coenzyme metabolism > tetrahydrofolate metabolism > pterin biosynthesis
